adenosine ribonucleotides de novo biosynthesis

Organism: Dokdonia sp. MED134
Source: GCF_000152925Cyc (gene list; steps from MetaCyc) (computationally predicted pathway/genome database)

Identifier: PWY-7219
Pathway class: Purine Riboucleotide De Novo Biosynthesis
Part of: superpathway of adenosine nucleotides de novo biosynthesis II; superpathway of purine nucleotide salvage; superpathway of adenosine nucleotides de novo biosynthesis I; superpathway of purine nucleotides de novo biosynthesis I
Linked pathways: IMP -> Inosine-5'-phosphate Biosynthesis; L-aspartate -> L-aspartate biosynthesis; ADP -> ATP biosynthesis -> adenosine deoxyribonucleotides de novo biosynthesis I
Expected taxonomic range: Eukaryota; Archaea; Bacteria

Reactions in order:
1. L-aspartate + IMP + GTP => adenylosuccinate + phosphate + GDP + 2 H+ (EC 6.3.4.4; ADENYLOSUCCINATE-SYNTHASE-RXN)
2. adenylosuccinate => AMP + fumarate (EC 4.3.2.2; AMPSYN-RXN)
3. ATP + AMP <=> 2 ADP (EC 2.7.4.3; ADENYL-KIN-RXN)

Genes (4): MED134_RS03855, MED134_RS02805, MED134_RS01190, MED134_RS14980
